Carotenoid biosynthesis in Akkermansia sp. KLE1605 (metagenomic species pangenome msp_0201)
Subsystem of Gut microbiome atlas model msp_0201, a genome-scale metabolic model of Akkermansia sp. KLE1605 (metagenomic species pangenome msp_0201). It holds 3 reactions.
The model file names no subsystems; reactions are grouped by the subsystem or pathway that their identifiers have in BiGG, VMH, KEGG or MetaCyc, so a group may be only a fragment of its pathway.

- 2 Geranylgeranyl diphosphate => PPi + Prephytoene diphosphate in the cytosol. Geranylgeranyl-diphosphate:geranylgeranyl-diphosphate (EC 2.5.1.32), no gene assigned.
- Prephytoene diphosphate => PPi + 15-cis-Phytoene in the cytosol. prephytoene diphosphate:geranylgeranyl-diphosphate (EC 2.5.1.32), no gene assigned.
- Prephytoene diphosphate => PPi + Phytoene in the cytosol. prephytoene diphosphate:geranylgeranyl-diphosphate (EC 2.5.1.32), no gene assigned.